A KEGG organism pathway
Organism: Marmota marmota marmota (Alpine marmot) (Eukaryotes > Animals > Mammals > Rodents)
Projected from a reference pathway through KEGG orthologs, so not all of it need apply to this organism.

Interactions and regulation (reference wiring, genes placed by orthology):
* Key: -> activation, -| inhibition, => induced expression, =| repressed expression, --- binding, -+- dissociation, ..> indirect effect, -/- lost interaction, ... state change.
* Agt -> Agtr1
* Agtr1 -> Gna11/107148216 [GNAQ]
* Gna11/107148216 [GNAQ] -> Plcb3 group (Plcb3, Plcb2, Plcb1, 107145524 [PLCB])
* Plcb3 group -> D-myo-Inositol 1,4,5-trisphosphate; Diacylglycerol
* Plcb3 group -| Kcnk3/Kcnk9 (indirect effect)
* D-myo-Inositol 1,4,5-trisphosphate -> Itpr1/Itpr2/Itpr3
* Diacylglycerol -> Prkca group (Prkca, Prkcb, Prkcg, Prkce)
* Prkca group ..> Prkd3 group (Prkd3, Prkd1, Prkd2, 107135583 [PKD]) (phosphorylation)
* Prkd3 group -> the complex of Atf1 + Creb1 group (Creb1, Atf2, Atf4, Creb3l1, Creb3, Creb3l2, Creb3l4, Creb5, Atf6b) (phosphorylation)
* Calcium cation -> Calm2 group (Calm2, Calml4, Calm1, Calm3, Calml6, 107150315 [CALM], 107150317 [CALM], 107153315 [CALM])
* Calm2 group -> Camk1g group (Camk1g, Camk1, Camk1d, Camk2d, Camk2a, Camk2b, Camk2g, Camk4)
* Camk1g group -> the complex of Atf1 + Creb1 group (phosphorylation)
* Nr4a2 => Star
* Nr4a1 => Star
* Creb1 group => Star
* Pomc is linked to Mc2r (relation type not given)
* Mc2r -> Gnas/107137583 [GNAS]
* Gnas/107137583 [GNAS] -> Adcy1 group (Adcy1, Adcy2, Adcy3, Adcy4, Adcy5, Adcy6, Adcy7, Adcy8, Adcy9)
* Adcy1 group -> 3',5'-Cyclic AMP
* 3',5'-Cyclic AMP -> Prkaca/Prkacb/107135580 [PKA]
* Prkaca/Prkacb/107135580 [PKA] -> the complex of Atf1 + Creb1 group (phosphorylation)
* Nppa -> Npr1
* Npr1 -> 3',5'-Cyclic GMP
* 3',5'-Cyclic GMP -> Pde2a

Genes:
* Hao2 (107156205): 2-Hydroxyacid oxidase 2 isoform X1 [K00070; EC 1.1.1.145, 5.3.3.1]
* 107156207: 3 beta-hydroxysteroid dehydrogenase/Delta 5-->4-isomerase-like [K00070; EC 1.1.1.145, 5.3.3.1]
* 107156209: 3 beta-hydroxysteroid dehydrogenase/Delta 5-->4-isomerase-like [K00070; EC 1.1.1.145, 5.3.3.1]
* 107137576: cholesterol side-chain cleavage enzyme, mitochondrial [K00498; EC 1.14.15.6]
* 107143752: steroid 21-hydroxylase [K00513; EC 1.14.14.16]
* Atp1a4 (107147262): sodium/potassium-transporting ATPase subunit alpha-4 isoform X1 [K01539; EC 7.2.2.13]
* 107147509: sodium/potassium-transporting ATPase subunit alpha-2 [K01539; EC 7.2.2.13]
* Atp1a3 (107151623): sodium/potassium-transporting ATPase subunit alpha-3 [K01539; EC 7.2.2.13]
* Atp1a1 (107156192): sodium/potassium-transporting ATPase subunit alpha-1 [K01539; EC 7.2.2.13]
* Atp1b3 (107143346): sodium/potassium-transporting ATPase subunit beta-3 [K01540]
* Atp1b1 (107147406): sodium/potassium-transporting ATPase subunit beta-1 [K01540]
* Atp1b4 (107152990): protein ATP1B4 isoform X1 [K01540]
* 107153662: sodium/potassium-transporting ATPase subunit beta [K01540]
* Atp1b2 (107158005): sodium/potassium-transporting ATPase subunit beta-2 [K01540]
* Calm2 (107137302): calmodulin-2 isoform X1 [K02183]
* Calml4 (107137985): LOW QUALITY PROTEIN: calmodulin-like protein 4 [K02183]
* Calm1 (107149860): calmodulin-1 [K02183]
* 107150315: calmodulin-like [K02183]
* 107150317: calmodulin-like protein 3 [K02183]
* Calm3 (107151326): calmodulin-3 [K02183]
* 107153315: calmodulin-like [K02183]
* Calml6 (107155450): calmodulin-like protein 6 [K02183]
* Prkca (107158309): protein kinase C alpha type [K02677; EC 2.7.11.13]
* Agtr1 (107143327): type-1 angiotensin II receptor [K04166]
* Mc2r (107157646): melanocortin 2 receptor [K04200]
* 107135580: cAMP-dependent protein kinase catalytic subunit beta [K04345; EC 2.7.11.11]
* Prkaca (107144974): cAMP-dependent protein kinase catalytic subunit alpha [K04345; EC 2.7.11.11]
* Prkacb (107158295): cAMP-dependent protein kinase catalytic subunit beta isoform X1 [K04345; EC 2.7.11.11]
* Atf4 (107155865): cyclic AMP-dependent transcription factor ATF-4 [K04374]
* Atf2 (107136939): LOW QUALITY PROTEIN: cyclic AMP-dependent transcription factor ATF-2 [K04450]
* Nr4a1 (107148647): nuclear receptor subfamily 4 group A member 1 [K04465]
* Camk2d (107141405): calcium/calmodulin-dependent protein kinase type II subunit delta isoform X9 [K04515; EC 2.7.11.17]
* Camk2a (107142680): calcium/calmodulin-dependent protein kinase type II subunit alpha isoform X1 [K04515; EC 2.7.11.17]
* Camk2b (107146068): calcium/calmodulin-dependent protein kinase type II subunit beta isoform X1 [K04515; EC 2.7.11.17]
* Camk2g (107158156): calcium/calmodulin-dependent protein kinase type II subunit gamma isoform X1 [K04515; EC 2.7.11.17]
* Gnas (107137572): neuroendocrine secretory protein 55 [K04632]
* 107137583: guanine nucleotide-binding protein G(s) subunit alpha [K04632]
* 107148216: guanine nucleotide-binding protein G(q) subunit alpha [K04634]
* Gna11 (107157430): guanine nucleotide-binding protein subunit alpha-11 [K04635]
* Cacna1c (107154890): voltage-dependent L-type calcium channel subunit alpha-1C isoform X1 [K04850]
* Cacna1d (107149619): voltage-dependent L-type calcium channel subunit alpha-1D isoform X1 [K04851]
* Cacna1f (107159825): voltage-dependent L-type calcium channel subunit alpha-1F isoform X1 [K04853]
* Cacna1g (107150663): voltage-dependent T-type calcium channel subunit alpha-1G isoform X2 [K04854]
* Cacna1h (107146509): LOW QUALITY PROTEIN: voltage-dependent T-type calcium channel subunit alpha-1H [K04855]
* Cacna1i (107155773): LOW QUALITY PROTEIN: voltage-dependent T-type calcium channel subunit alpha-1I [K04856]
* Cacna1s (107140653): voltage-dependent L-type calcium channel subunit alpha-1S [K04857]
* Kcnk3 (107137036): potassium channel subfamily K member 3 [K04914]
* Kcnk9 (107143065): potassium channel subfamily K member 9 [K04919]
* Itpr1 (107150041): inositol 1,4,5-trisphosphate receptor type 1 isoform X11 [K04958]
* Itpr2 (107152732): inositol 1,4,5-trisphosphate receptor type 2 isoform X2 [K04959]
* Itpr3 (107143606): inositol 1,4,5-trisphosphate receptor type 3 isoform X1 [K04960]
* Kcnj5 (107153586): G protein-activated inward rectifier potassium channel 4 [K04999]
* Pomc (107137144): LOW QUALITY PROTEIN: pro-opiomelanocortin [K05228]
* Atp2b1 (107140019): plasma membrane calcium-transporting ATPase 1 isoform X1 [K05850; EC 7.2.2.10]
* Atp2b4 (107140699): plasma membrane calcium-transporting ATPase 4 isoform X1 [K05850; EC 7.2.2.10]
* Atp2b2 (107150077): plasma membrane calcium-transporting ATPase 2 isoform X1 [K05850; EC 7.2.2.10]
* Atp2b3 (107160292): plasma membrane calcium-transporting ATPase 3 isoform X1 [K05850; EC 7.2.2.10]
* Plcb3 (107135966): 1-phosphatidylinositol 4,5-bisphosphate phosphodiesterase beta-3 isoform X1 [K05858; EC 3.1.4.11]
* Plcb2 (107138232): 1-phosphatidylinositol 4,5-bisphosphate phosphodiesterase beta-2 isoform X1 [K05858; EC 3.1.4.11]
* Plcb1 (107145453): 1-phosphatidylinositol 4,5-bisphosphate phosphodiesterase beta-1 [K05858; EC 3.1.4.11]
* 107145524: 1-phosphatidylinositol 4,5-bisphosphate phosphodiesterase beta-4 isoform X3 [K05858; EC 3.1.4.11]
* Camk4 (107150398): calcium/calmodulin-dependent protein kinase type IV isoform X1 [K05869; EC 2.7.11.17]
* Creb1 (107138645): cyclic AMP-responsive element-binding protein 1 isoform X2 [K05870]
* 107135583: serine/threonine-protein kinase D3-like [K06070; EC 2.7.11.13]
* Prkd3 (107137349): serine/threonine-protein kinase D3 isoform X1 [K06070; EC 2.7.11.13]
* Prkd1 (107143835): serine/threonine-protein kinase D1 isoform X1 [K06070; EC 2.7.11.13]
* Prkd2 (107151595): serine/threonine-protein kinase D2 [K06070; EC 2.7.11.13]
* Lipe (107151418): hormone-sensitive lipase isoform X2 [K07188; EC 3.1.1.79]
* Adcy1 (107146235): adenylate cyclase type 1 [K08041; EC 4.6.1.1]
* Adcy2 (107146314): adenylate cyclase type 2 [K08042; EC 4.6.1.1]
* Adcy3 (107137043): adenylate cyclase type 3 isoform X1 [K08043; EC 4.6.1.1]
* Adcy4 (107147463): adenylate cyclase type 4 isoform X1 [K08044; EC 4.6.1.1]
* Adcy5 (107143106): adenylate cyclase type 5 [K08045; EC 4.6.1.1]
* Adcy6 (107148587): adenylate cyclase type 6 isoform X2 [K08046; EC 4.6.1.1]
* Adcy7 (107144878): adenylate cyclase type 7 isoform X1 [K08047; EC 4.6.1.1]
* Adcy8 (107143016): adenylate cyclase type 8 isoform X1 [K08048; EC 4.6.1.1]
* Adcy9 (107146665): adenylate cyclase type 9 [K08049; EC 4.6.1.1]
* Nr4a2 (107136865): nuclear receptor subfamily 4 group A member 2 [K08558]
* Camk1g (107140588): calcium/calmodulin-dependent protein kinase type 1G isoform X1 [K08794; EC 2.7.11.17]
* Camk1 (107150061): calcium/calmodulin-dependent protein kinase type 1 [K08794; EC 2.7.11.17]
* Camk1d (107150296): calcium/calmodulin-dependent protein kinase type 1D isoform X1 [K08794; EC 2.7.11.17]
* Creb5 (107146134): cyclic AMP-responsive element-binding protein 5 isoform X2 [K09047]
* Creb3l1 (107135791): cyclic AMP-responsive element-binding protein 3-like protein 1 isoform X3 [K09048]
* Creb3 (107147808): cyclic AMP-responsive element-binding protein 3 [K09048]
* Creb3l2 (107149021): cyclic AMP-responsive element-binding protein 3-like protein 2 [K09048]
* Creb3l4 (107156760): cyclic AMP-responsive element-binding protein 3-like protein 4 isoform X1 [K09048]
* Atf6b (107143753): cyclic AMP-dependent transcription factor ATF-6 beta isoform X1 [K09049]
* Atf1 (107148626): activating transcription factor 1 [K09053]
* Agt (107157900): angiotensinogen [K09821]
* Npr1 (107156770): atrial natriuretic peptide receptor 1 isoform X1 [K12323; EC 4.6.1.2]
* Nppa (107155409): natriuretic peptide A [K12334]
* Ldlr (107145197): low-density lipoprotein receptor isoform X2 [K12473]
* Dagla (107135902): diacylglycerol lipase-alpha isoform X1 [K13806; EC 3.1.1.116]
* Daglb (107155971): diacylglycerol lipase-beta [K13806; EC 3.1.1.116]
* Scarb1 (107156374): scavenger receptor class B member 1 [K13885]
* Orai1 (107156415): calcium release-activated calcium channel protein 1 [K16056]
* Star (107155355): steroidogenic acute regulatory protein, mitochondrial [K16931]
* Prkce (107137311): protein kinase C epsilon type isoform X1 [K18050; EC 2.7.11.13]
* Pde2a (107135549): cGMP-dependent 3',5'-cyclic phosphodiesterase isoform X2 [K18283; EC 3.1.4.17]
* Prkcb (107146552): protein kinase C beta type isoform X1 [K19662; EC 2.7.11.13]
* Prkcg (107158898): protein kinase C gamma type [K19663; EC 2.7.11.13]

Name of this pathway: Aldosterone synthesis and secretion - Marmota marmota marmota (Alpine marmot)
KEGG pathway mmma04925
Class: Organismal Systems > Endocrine system
